A KEGG organism pathway
Organism: Fimbriimonas ginsengisoli (Prokaryotes > Bacteria > Armatimonadota > Fimbriimonas)
Derived from the reference map by orthology, which does not show that the pathway is active here.

Genes
- OP10G_3812: DNA polymerase III DnaE [K02337; EC 2.7.7.7]
- OP10G_3706: DNA polymerase III subunit gamma/tau [K02343; EC 2.7.7.7]
- OP10G_1983: DNA polymerase III, delta' subunit [K02341; EC 2.7.7.7]
- OP10G_0482: DNA polymerase III subunit delta [K02340; EC 2.7.7.7]
- OP10G_4623: DNA polymerase III subunit beta [K02338; EC 2.7.7.7]
- OP10G_3444: primary replicative DNA helicase [K02314; EC 5.6.2.3]
- OP10G_3506: DNA primase [K02316; EC 2.7.7.101]
- OP10G_2171: single-strand binding protein [K03111]
- OP10G_1710: RNase HII [K03470; EC 3.1.26.4]
- OP10G_1405: ribonuclease HIII [K03471; EC 3.1.26.4]
- OP10G_4608: NAD-dependent DNA ligase LigA [K01972; EC 6.5.1.2]

Name of this pathway: DNA replication - Fimbriimonas ginsengisoli
KEGG pathway fgi03030
Class: Genetic Information Processing > Replication and repair
